Organism: Capsella grandiflora
Source: CgrandifloraCyc enzyme list, placed on PMN pathways by enzyme name (computationally predicted pathway/genome database)

Reactions in order:
1. L-phenylalanine => trans-cinnamate + ammonium (EC 4.3.1.25, 4.3.1.24)
   enzyme: phenylalanine ammonia-lyase, encoded by Cagra.0666s0041, Cagra.0834s0049, Cagra.0612s0051
2. H+ + trans-cinnamate + dioxygen + NADPH => H2O + NADP+ + 4-coumarate (EC 1.14.13.11)
   enzyme: cinnamate 4-hydroxylase, encoded by Cagra.0567s0013
3. 4-coumarate => (E)-2,4-dihydroxycinnamate (EC 1)
   no enzyme is linked to this step in the database
4. (E)-2,4-dihydroxycinnamate => (Z)-2,4-dihydroxycinnamate (EC 5.2)
   no enzyme is linked to this step in the database
5. (Z)-2,4-dihydroxycinnamate => umbelliferone
   no enzyme is linked to this step in the database
6. umbelliferone => esculetin
   no enzyme is linked to this step in the database
7. S-adenosyl-L-methionine + esculetin => scopoletin + S-adenosyl-L-homocysteine + H+ (EC 2.1.1)
   no enzyme is linked to this step in the database
8. H+ + 4-coumarate + NADPH + dioxygen => trans-caffeate + H2O + NADP+ (EC 1.14.14.96)
   enzyme: 4-coumarte,NADPH:oxygen oxidoreductase (3-hydroxylating), encoded by Cagra.1085s0061, Cagra.1642s0055
   follows step 2
9. S-adenosyl-L-methionine + trans-caffeate => H+ + ferulate + S-adenosyl-L-homocysteine (EC 2.1.1.68)
   enzyme: caffeate O-methyltransferase, encoded by Cagra.0684s0042, Cagra.1443s0004, Cagra.14571s0005, Cagra.0043s0004
10. ferulate + 2-oxoglutarate + dioxygen => (E)-6'-hydroxyferulate + succinate + CO2
   no enzyme is linked to this step in the database
11. (E)-6'-hydroxyferulate => (Z)-6'-hydroxyferulate (EC 5.2)
   no enzyme is linked to this step in the database
12. (Z)-6'-hydroxyferulate => scopoletin
   no enzyme is linked to this step in the database
13. UDP-α-D-glucose + scopoletin => H+ + scopolin + UDP (EC 2.4.1.128)
   no enzyme is linked to this step in the database
   follows step 7
14. esculetin + D-glucopyranose <=> esculin + H2O (EC 2.4.1)
   enzyme: cichoriin transglucosylase (6-O-glucosyltransferase activity), encoded by Cagra.8775s0001, Cagra.2515s0017, Cagra.2098s0024
   follows step 6

Genes (13): Cagra.0666s0041, Cagra.0834s0049, Cagra.0612s0051, Cagra.0567s0013, Cagra.1085s0061, Cagra.1642s0055, Cagra.0684s0042, Cagra.1443s0004, Cagra.14571s0005, Cagra.0043s0004, Cagra.8775s0001, Cagra.2515s0017, Cagra.2098s0024

This is the pathway superpathway of scopolin and esculin biosynthesis

Identifier: PWY-7186
Synonyms: post-harvest physiological deterioration hydroxycoumarin and hydrocycoumarin glucoside biosynthesis; PPD hydroxycoumarin and hydrocycoumarin glucoside biosynthesis
Pathway class: Coumarins Biosynthesis
Sub-pathways: phenylpropanoid biosynthesis, initial reactions

Summary (from the reference record of this pathway):
General Background In cassava, rapid post-harvest physiological deterioration (PPD) causes significant losses for farmers each year. Cassava is an important staple food crop in developing countries and serves as the second highest source of calories in sub-Saharan Africa. Unfortunately, around a quarter of the annual cassava crop can be lost due to PPD in Africa [PMID 21526968]. Therefore, efforts are underway to characterize the biochemical pathways that contribute to PPD. The formation of scopolin,scopoletin, esculin, and esculetin begins in cassava plants shortly after they are cut and there is strong evidence that scopoletin contributes to the deterioration of cassava tubers. Scopoletin (7-hydroxy-6-methoxy coumarin) is a hydroxycoumarin. It is found in a number of plant species including Arabidopsis, cassava, sweet potato, sunflower, cotton and tobacco [PMID 19004461, 18547395]. Scopoletin is thought to be involved in plant defense responses. In tobacco, accumulation of scopoletin was shown to strongly correlate with tobacco mosaic virus-induced localized acquired resistance [PMID 12060240]. Scopoletin appears to have many pharmacological effects as well, such as antidepressant [PMID 20599906], anti-arthritic [PMID 21078410],and anti-gastro-esophageal inflammatory [PMID 21163341]. It may also help to ameliorate insulin resistance [PMID 20886413] treat of hypertriglyceridemia [PMID 17786283]. In addition, it was also shown to have antitermite activity [PMID 20563628]. About This Pathway Despite the importance of this pathway for plant and human health, many details on the reactions and enzymes involved in scopolin and scopoletin biosynythesis remain unclear, and may differ between different species. The first reaction, presumably catalyzed by a phenylalanine ammonia lyase in cassava, is likely found in all species. However, the downstream reactions including hydroxylations, isomerizations, etc., are generally less-well characterized and likely less conserved. For instance, genetic and biochemical evidence in Arabidopsis support the conclusion that in this species scopoletin is derived from feruloyl-CoA, not ferulate [PMID 18547395], as shown in the scopoletin biosynthesis parthway. However, experiments carried out using isotopically labeled substrates did not reveal a CoA dependence for scopolin biosynthesis in cassava as depicted in this pathway [PMID 19004461]. At least three different biosynthetic routes for scopolin have been suggested [PMID 19004461] however, isotopic feeding experiments reveal that the dominant pathway for scopolin biosynthesis proceeds through ferulate. In contrast, esculetin and esculin are primarily made via 2'4'-dihydroxycinnamate. Only a small amount of esculetin is methylated to form scopoletin in Manihot esculenta [PMID 19004461].
